L-threonine biosynthesis in Tissierella pigra

Class: Amino-acid biosynthesis. Proteins placed by automatic annotation (unreviewed entries).

Sub-pathway: L-threonine from L-aspartate
Step 1 of 5: aspartate kinase (EC 2.7.2.4). Genes: FYJ83_13755 (A0A6N7XKB7), dapG (FYJ83_05070, A0A6N7XX54), FYJ83_06845 (A0A6N7XXG7)
  L-aspartate + ATP = 4-phospho-L-aspartate + ADP [RHEA:23776]
Step 2 of 5: aspartate-semialdehyde dehydrogenase (EC 1.2.1.11). Genes: asd (FYJ83_11535, A0A6N7XXC7)
  L-aspartate 4-semialdehyde + phosphate + NADP(+) = 4-phospho-L-aspartate + NADPH + H(+) [RHEA:24284]
Step 3 of 5: homoserine dehydrogenase (EC 1.1.1.3). Genes: FYJ83_13750 (A0A6N7Y392)
  L-homoserine + NADP(+) = L-aspartate 4-semialdehyde + NADPH + H(+) [RHEA:15761]
